Organism: Streptomyces lydicus. Proteins placed by automatic annotation (unreviewed entries).

Sub-pathway: L-glutamate 5-semialdehyde from L-glutamate
Step 1 of 2: glutamate 5-kinase (EC 2.7.2.11). Genes: proB (SL103_06125, A0A1D7VGK2)
  L-glutamate + ATP = L-glutamyl 5-phosphate + ADP [RHEA:14877]
Step 2 of 2: glutamate-5-semialdehyde dehydrogenase (EC 1.2.1.41). Genes: proA (SL103_06135, A0A1D7VGL0)
  L-glutamate 5-semialdehyde + phosphate + NADP(+) = L-glutamyl 5-phosphate + NADPH + H(+) [RHEA:19541]

Sub-pathway: L-proline from L-glutamate 5-semialdehyde
Step 1 of 1: pyrroline-5-carboxylate reductase (EC 1.5.1.2). Genes: proC (SL103_33040, A0A1D7VUK6)
  L-proline + NAD(+) = (S)-1-pyrroline-5-carboxylate + NADH + 2 H(+) [RHEA:14105]
  L-proline + NADP(+) = (S)-1-pyrroline-5-carboxylate + NADPH + 2 H(+) [RHEA:14109]

Not placed at a step:
Other members. Genes: SL103_31485 (A0A1D7VTT6), SL103_34405 (A0A1D7VV84)

Pathway: L-proline biosynthesis (amino-acid biosynthesis) in Streptomyces lydicus.
